Organism: Vibrio aerogenes CECT 7868. Proteins placed by automatic annotation (unreviewed entries).

Sub-pathway: 1,4-dihydroxy-2-naphthoate from chorismate
Step 1 of 7: isochorismate synthase (EC 5.4.4.2). Genes: menF (VA7868_01395, A0A1M5XZE8)
  chorismate = isochorismate [RHEA:18985]
Step 2 of 7: 2-succinyl-5-enolpyruvyl-6-hydroxy-3-cyclohexene-1-carboxylic-acid synthase (EC 2.2.1.9). Genes: menD (VA7868_01396, A0A1M5Y121)
  isochorismate + 2-oxoglutarate + H(+) = 5-enolpyruvoyl-6-hydroxy-2-succinyl-cyclohex-3-ene-1-carboxylate + CO2 [RHEA:25593]
Step 3 of 7: 2-succinyl-6-hydroxy-2,4-cyclohexadiene-1-carboxylate synthase (EC 4.2.99.20). Genes: menH (VA7868_01397, A0A1M5Y143)
  5-enolpyruvoyl-6-hydroxy-2-succinyl-cyclohex-3-ene-1-carboxylate = (1R,6R)-6-hydroxy-2-succinyl-cyclohexa-2,4-diene-1-carboxylate + pyruvate [RHEA:25597]
Step 6 of 7: 1,4-dihydroxy-2-naphthoyl-CoA synthase (EC 4.1.3.36). Genes: menB (VA7868_01398, A0A1M5XZP5)
  2-succinylbenzoyl-CoA + H(+) = 1,4-dihydroxy-2-naphthoyl-CoA + H2O [RHEA:26562]

Pathway: 1,4-dihydroxy-2-naphthoate biosynthesis (quinol/quinone metabolism) in Vibrio aerogenes CECT 7868.
